A KEGG organism pathway
Organism: Clostridium chauvoei (Prokaryotes > Bacteria > Clostridia > Clostridium)
Derived from the reference map by orthology, which does not show that the pathway is active here.

Reactions:
(S)-3-Hydroxybutanoyl-CoA => Acetoacetyl-CoA. (S)-3-Hydroxybutanoyl-CoA + NADP+ <=> Acetoacetyl-CoA + NADPH + H+ (R01976, EC 1.1.1.157). Catalysed by 3-hydroxybutyryl-CoA dehydrogenase: BTM20_12675.
Acetoacetyl-CoA => Acetyl-CoA. 2 Acetyl-CoA <=> CoA + Acetoacetyl-CoA (R00238, EC 2.3.1.9). Catalysed by acetyl-CoA C-acetyltransferase: BTM20_12120.

This pathway is Benzoate degradation - Clostridium chauvoei.
KEGG pathway cchv00362
Class: Metabolism > Xenobiotics biodegradation and metabolism
